Pathway: Vitamin B6 metabolism - Aerococcus tenax
KEGG pathway atj00750
Organism: Aerococcus tenax (Prokaryotes > Bacteria > Bacilli > Aerococcus)
The steps and any description are KEGG's general ones. This genome's genes are matched to them by orthology.
Class: Metabolism > Metabolism of cofactors and vitamins

[Reactions]
2-Oxo-3-hydroxy-4-phosphobutanoate <=> O-Phospho-4-hydroxy-L-threonine. O-Phospho-4-hydroxy-L-threonine + 2-Oxoglutarate <=> 2-Oxo-3-hydroxy-4-phosphobutanoate + L-Glutamate (R05085, EC 2.6.1.52). Catalysed by phosphoserine aminotransferase: serC (DBT50_009800).
D-Ribose 5-phosphate + D-Glyceraldehyde 3-phosphate + L-Glutamine => Pyridoxal phosphate. D-Ribose 5-phosphate + D-Glyceraldehyde 3-phosphate + L-Glutamine <=> Pyridoxal phosphate + L-Glutamate + 3 H2O + Orthophosphate (R10089, EC 4.3.3.6). Catalysed by pyridoxal 5'-phosphate synthase pdxS subunit: pdxS (DBT50_005510); pyridoxal 5'-phosphate synthase pdxT subunit: pdxT (DBT50_005505).
O-Phospho-4-hydroxy-L-threonine => 4-Hydroxy-L-threonine. O-Phospho-4-hydroxy-L-threonine + H2O <=> 4-Hydroxy-L-threonine + Orthophosphate (R05086, EC 4.2.3.1). Catalysed by threonine synthase: thrC (DBT50_008235).
Pyridoxal => Pyridoxal phosphate. ATP + Pyridoxal <=> ADP + Pyridoxal phosphate (R00174, EC 2.7.1.35). Catalysed by pyridoxine kinase: DBT50_005885.
Pyridoxine => Pyridoxine phosphate. ATP + Pyridoxine <=> ADP + Pyridoxine phosphate (R01909, EC 2.7.1.35). Catalysed by pyridoxine kinase: DBT50_005885.
Pyridoxamine => Pyridoxamine phosphate. ATP + Pyridoxamine <=> ADP + Pyridoxamine phosphate (R02493, EC 2.7.1.35). Catalysed by pyridoxine kinase: DBT50_005885.

[Modules complete in this genome]
Pyridoxal phosphate biosynthesis, R5P + glyceraldehyde-3P + glutamine => pyridoxal-P (M00916)
